L-cysteine biosynthesis in Streptomyces roseus

Class: Amino-acid biosynthesis. Proteins placed by automatic annotation (unreviewed entries).

Sub-pathway: L-cysteine from L-homocysteine and L-serine
Step 1 of 2: cystathionine beta-synthase (EC 4.2.1.22). Genes: ACS04_25490 (A0A0J7AD37)
  L-homocysteine + L-serine = L,L-cystathionine + H2O [RHEA:10112]
